MapMan bin: RNA processing > pre-RNA splicing > U2-type-intron-specific major spliceosome > U6-associated LSm accessory ribonucleoprotein complex > component LSm4
Species: Cucumis sativus
Database: MapMan bin assignment (MapMan store resource 536)
Identifier: 16.1.1.7.4
Parent bin: RNA processing > pre-RNA splicing > U2-type-intron-specific major spliceosome > U6-associated LSm accessory ribonucleoprotein complex

Genes assigned to this bin (2):
- csav3_4g030890
- csav3_7g024630
